One subsystem of Path2Models BMID000000140802, a genome-scale metabolic model of Nosema ceranae (strain BRL01): 2 reactions and 1 gene.
The model assigns no subsystems; reactions are grouped by the KEGG pathway of their KEGG reaction, so a group may be only a fragment of its pathway. Arrows are two-way because the pipeline did not curate directions.

- H2O + gamma-Glutamyl-beta-cyanoalanine ⇌ H(+) + 3-cyano-L-alaninate + L-glutamate in the intracellular. (5-Glutamyl)-peptide:amino-acid 5-glutamyltransferase (EC 2.3.2.2), encoded by NCER_100224. KEGG R03970.
- H2O + gamma-glutamyl-beta-aminopropiononitrile ⇌ β-aminopropionitrile + L-glutamate in the intracellular. gamma-Glutamyl-beta-aminopropiononitrile amidohydrolase (EC 2.3.2.2), encoded by NCER_100224. KEGG R03971.

Subsystem: Cyanoamino acid metabolism